Dimethylallyl diphosphate biosynthesis in Kangiella koreensis DSM 16069

Class: Isoprenoid biosynthesis. Proteins placed by automatic annotation (unreviewed entries).

Sub-pathway: dimethylallyl diphosphate from (2E)-4-hydroxy-3-methylbutenyl diphosphate
Step 1 of 1: 4-hydroxy-3-methylbut-2-enyl diphosphate reductase (EC 1.17.7.4). Genes: ispH (Kkor_1661, C7RCT1)
  isopentenyl diphosphate + 2 oxidized [2Fe-2S]-[ferredoxin] + H2O = (2E)-4-hydroxy-3-methylbut-2-enyl diphosphate + 2 reduced [2Fe-2S]-[ferredoxin] + 2 H(+) [RHEA:24488]
  dimethylallyl diphosphate + 2 oxidized [2Fe-2S]-[ferredoxin] + H2O = (2E)-4-hydroxy-3-methylbut-2-enyl diphosphate + 2 reduced [2Fe-2S]-[ferredoxin] + 2 H(+) [RHEA:24825]
